Lipid metabolism > lipid degradation > sphingolipid degradation > ceramidase activities > neutral ceramidase (NCER)
Populus trichocarpa, MapMan bin assignment (PLAZA 5.0)

Identifier: 5.7.5.2.1
Parent bin: Lipid metabolism > lipid degradation > sphingolipid degradation > ceramidase activities

Genes assigned to this bin (4):
LOC7496882 LOC7487445 LOC7468593 LOC7478556
